Gluconeogenesis in Streptomyces auratus AGR0001

Class: Carbohydrate biosynthesis. Proteins placed by automatic annotation (unreviewed entries).

Member: phosphoenolpyruvate carboxykinase (GTP) (EC 4.1.1.32). Genes: pckG (SU9_022290, J2K473)
  oxaloacetate + GTP = phosphoenolpyruvate + GDP + CO2 [RHEA:10388]
Member: fructose-bisphosphatase (EC 3.1.3.11). Genes: glpX (SU9_022590, J2K3S3)
  beta-D-fructose 1,6-bisphosphate + H2O = beta-D-fructose 6-phosphate + phosphate [RHEA:11064]
Member: glucose-6-phosphate isomerase (EC 5.3.1.9). Genes: pgi (SU9_007580, J1ZS60)
  alpha-D-glucose 6-phosphate = beta-D-fructose 6-phosphate [RHEA:11816]
Member: triose-phosphate isomerase (EC 5.3.1.1). Genes: tpiA (SU9_007595, J2JVK1)
  D-glyceraldehyde 3-phosphate = dihydroxyacetone phosphate [RHEA:18585]
Member: pyruvate carboxylase (EC 6.4.1.1). Genes: SU9_001385 (J1ZQN4)
  hydrogencarbonate + pyruvate + ATP = oxaloacetate + ADP + phosphate + H(+) [RHEA:20844]
